Iron-sulfur cluster biosynthesis in Pseudohalioglobus sediminis

Class: Cofactor biosynthesis. Proteins placed by automatic annotation (unreviewed entries).

Member: cysteine desulfurase (EC 2.8.1.7). Genes: iscS (F0M18_02880, A0A5B0X568)
  (sulfur carrier)-H + L-cysteine = (sulfur carrier)-SH + L-alanine [RHEA:43892]
